# Insulin secretion - Ursus arctos (brown bear)
KEGG pathway uah04911
Organism: Ursus arctos (brown bear) (Eukaryotes > Animals > Mammals > Carnivora)
The steps and any description are KEGG's general ones. This genome's genes are matched to them by orthology.
Class: Organismal Systems > Endocrine system

## Interactions and regulation (reference wiring, genes placed by orthology)
* Key: -> activation, -| inhibition, => induced expression, =| repressed expression, --- binding, -+- dissociation, ..> indirect effect, -/- lost interaction, ... state change.
* ATP -| TRPM4; ABCC8
* Calcium cation -> CAMK2D group (CAMK2D, CAMK2B, CAMK2G, CAMK2A)
* GCG -> GLP1R
* GLP1R -> GNAS/113258223 [GNAS]
* GNAS/113258223 [GNAS] -> ADCY1 group (ADCY1, ADCY2, ADCY3, ADCY4, ADCY5, ADCY6, ADCY7, ADCY8, ADCY9)
* ADCY1 group -> 3',5'-Cyclic AMP
* 3',5'-Cyclic AMP -> PRKACA/PRKACB; RAPGEF4
* PRKACA/PRKACB -> CREB1 group (CREB1, ATF2, ATF4, CREB3L3, CREB3L4, CREB3, CREB3L2, CREB3L1, CREB5, ATF6B); CACNA1C group (CACNA1C, CACNA1D, CACNA1F, CACNA1S); PDX1; ITPR3
* PRKACA/PRKACB -| ABCC8
* PDX1 => INS
* CREB1 group => INS
* RAPGEF4 -> the complex of RIMS2 + PCLO; RYR2
* RAPGEF4 -| ABCC8
* the complex of RIMS2 + PCLO -> RAB3A
* GIP -> GPR119
* GPR119 -> GNAS/113258223 [GNAS]
* ADCYAP1 -> ADCYAP1R1
* ADCYAP1R1 -> GNAS/113258223 [GNAS]; GNAQ/GNA11
* GNAQ/GNA11 -> PLCB2 group (PLCB2, PLCB3, PLCB1, PLCB4)
* PLCB2 group -> D-myo-Inositol 1,4,5-trisphosphate; Diacylglycerol
* D-myo-Inositol 1,4,5-trisphosphate -> ITPR3
* Diacylglycerol -> PRKCA/PRKCB/PRKCG
* CCK -> CCKAR
* CCKAR -> GNAQ/GNA11
* Acetylcholine -> CHRM3
* CHRM3 -> GNAQ/GNA11
* Fatty acid -> FFAR1
* FFAR1 -> GNAQ/GNA11

## Genes
* FXYD2 (113260011): sodium/potassium-transporting ATPase subunit gamma isoform X1 [K01538]
* ATP1A3 (113243247): sodium/potassium-transporting ATPase subunit alpha-3 [K01539; EC 7.2.2.13]
* ATP1A1 (113244381): sodium/potassium-transporting ATPase subunit alpha-1 isoform X3 [K01539; EC 7.2.2.13]
* 113246653: sodium/potassium-transporting ATPase subunit alpha-4 [K01539; EC 7.2.2.13]
* 113246737: sodium/potassium-transporting ATPase subunit alpha-2 [K01539; EC 7.2.2.13]
* ATP1B3 (113254012): sodium/potassium-transporting ATPase subunit beta-3 isoform X2 [K01540]
* ATP1B1 (113262865): sodium/potassium-transporting ATPase subunit beta-1 [K01540]
* ATP1B4 (113270910): protein ATP1B4 isoform X1 [K01540]
* ATP1B2 (113271155): sodium/potassium-transporting ATPase subunit beta-2 [K01540]
* PRKCA (113265250): protein kinase C alpha type isoform X2 [K02677; EC 2.7.11.13]
* CHRM3 (113258945): muscarinic acetylcholine receptor M3 [K04131]
* CCKAR (113266788): cholecystokinin receptor type A [K04194]
* FFAR1 (113244820): free fatty acid receptor 1 [K04325]
* PRKACA (113247197): cAMP-dependent protein kinase catalytic subunit alpha [K04345; EC 2.7.11.11]
* PRKACB (113254486): cAMP-dependent protein kinase catalytic subunit beta isoform X1 [K04345; EC 2.7.11.11]
* RAPGEF4 (113250770): rap guanine nucleotide exchange factor 4 isoform X1 [K04351]
* ATF4 (113241758): cyclic AMP-dependent transcription factor ATF-4 [K04374]
* ATF2 (113250749): cyclic AMP-dependent transcription factor ATF-2 isoform X1 [K04450]
* CAMK2D (113255589): calcium/calmodulin-dependent protein kinase type II subunit delta isoform X3 [K04515; EC 2.7.11.17]
* CAMK2B (113257849): LOW QUALITY PROTEIN: calcium/calmodulin-dependent protein kinase type II subunit beta [K04515; EC 2.7.11.17]
* CAMK2G (113259192): calcium/calmodulin-dependent protein kinase type II subunit gamma isoform X7 [K04515; EC 2.7.11.17]
* CAMK2A (113263946): calcium/calmodulin-dependent protein kinase type II subunit alpha isoform X3 [K04515; EC 2.7.11.17]
* INS (113243960): insulin [K04526]
* STX1A (113267789): syntaxin-1A [K04560]
* GLP1R (113243702): glucagon-like peptide 1 receptor isoform X2 [K04581]
* ADCYAP1R1 (113262437): pituitary adenylate cyclase-activating polypeptide type I receptor isoform X1 [K04587]
* 113258223: neuroendocrine secretory protein 55 [K04632]
* GNAS (113258768): LOW QUALITY PROTEIN: guanine nucleotide-binding protein G(s) subunit alpha isoforms XLas [K04632]
* GNAQ (113269831): guanine nucleotide-binding protein G(q) subunit alpha [K04634]
* GNA11 (113242780): guanine nucleotide-binding protein subunit alpha-11 [K04635]
* CACNA1C (113258052): voltage-dependent L-type calcium channel subunit alpha-1C isoform X1 [K04850]
* CACNA1D (113256986): voltage-dependent L-type calcium channel subunit alpha-1D isoform X1 [K04851]
* CACNA1F (113265950): voltage-dependent L-type calcium channel subunit alpha-1F isoform X1 [K04853]
* CACNA1S (113242563): voltage-dependent L-type calcium channel subunit alpha-1S isoform X1 [K04857]
* KCNMA1 (113259211): calcium-activated potassium channel subunit alpha-1 isoform X8 [K04936]
* KCNMB1 (113264081): potassium large conductance calcium-activated channel subfamily M beta member 1 [K04937]
* KCNMB2 (113254860): potassium large conductance calcium-activated channel subfamily M beta member 2 [K04938]
* KCNMB3 (113254812): potassium large conductance calcium-activated channel subfamily M beta member 3 [K04939]
* KCNMB4 (113256276): potassium large conductance calcium-activated channel subfamily M beta member 4 [K04941]
* KCNN1 (113256697): potassium intermediate/small conductance calcium-activated channel subfamily N member 1 [K04942]
* KCNN2 (113261595): small conductance calcium-activated potassium channel protein 2 isoform X1 [K04943]
* KCNN3 (113245302): potassium intermediate/small conductance calcium-activated channel subfamily N member 3 [K04944]
* KCNN4 (113243484): potassium intermediate/small conductance calcium-activated channel subfamily N member 4 [K04945]
* ITPR3 (113243814): inositol 1,4,5-trisphosphate receptor type 3 isoform X1 [K04960]
* RYR2 (113258943): ryanodine receptor 2 isoform X1 [K04962]
* TRPM4 (113243311): transient receptor potential cation channel subfamily M member 4 [K04979]
* KCNJ11 (113246617): potassium inwardly-rectifying channel subfamily J member 11 [K05004]
* ABCC8 (113246622): ATP-binding cassette sub-family C member 8 [K05032]
* CCK (113253819): cholecystokinin [K05226]
* GIP (113265691): gastric inhibitory polypeptide [K05258]
* GCG (113249126): pro-glucagon isoform X2 [K05259]
* ADCYAP1 (113253261): pituitary adenylate cyclase-activating polypeptide [K05262]
* KCNU1 (113261999): potassium large conductance calcium-activated channel subfamily M alpha member 3 [K05274]
* PLCB2 (113242038): 1-phosphatidylinositol 4,5-bisphosphate phosphodiesterase beta-2 isoform X1 [K05858; EC 3.1.4.11]
* PLCB3 (113244175): 1-phosphatidylinositol 4,5-bisphosphate phosphodiesterase beta-3 [K05858; EC 3.1.4.11]
* PLCB1 (113258243): 1-phosphatidylinositol 4,5-bisphosphate phosphodiesterase beta-1 isoform X1 [K05858; EC 3.1.4.11]
* PLCB4 (113258346): 1-phosphatidylinositol 4,5-bisphosphate phosphodiesterase beta-4 [K05858; EC 3.1.4.11]
* CREB1 (113250525): cyclic AMP-responsive element-binding protein 1 isoform X1 [K05870]
* SLC2A1 (113254800): solute carrier family 2, facilitated glucose transporter member 1 [K07299]
* SLC2A2 (113255119): solute carrier family 2, facilitated glucose transporter member 2 [K07593]
* PDX1 (113251032): pancreas/duodenum homeobox protein 1 [K07594]
* RAB3A (113256710): ras-related protein Rab-3A [K07882]
* ADCY1 (113257705): adenylate cyclase type 1 [K08041; EC 4.6.1.1]
* ADCY2 (113260807): adenylate cyclase type 2 [K08042; EC 4.6.1.1]
* ADCY3 (113270586): adenylate cyclase type 3 [K08043; EC 4.6.1.1]
* ADCY4 (113246056): adenylate cyclase type 4 isoform X1 [K08044; EC 4.6.1.1]
* ADCY5 (113252326): adenylate cyclase type 5 [K08045; EC 4.6.1.1]
* ADCY6 (113257671): adenylate cyclase type 6 isoform X1 [K08046; EC 4.6.1.1]
* ADCY7 (113252223): adenylate cyclase type 7 isoform X1 [K08047; EC 4.6.1.1]
* ADCY8 (113252717): adenylate cyclase type 8 [K08048; EC 4.6.1.1]
* ADCY9 (113270857): adenylate cyclase type 9 [K08049; EC 4.6.1.1]
* GPR119 (113270956): glucose-dependent insulinotropic receptor [K08424]
* CREB5 (113262153): cyclic AMP-responsive element-binding protein 5 isoform X2 [K09047]
* CREB3L3 (113242823): cyclic AMP-responsive element-binding protein 3-like protein 3 isoform X2 [K09048]
* CREB3L4 (113245324): cyclic AMP-responsive element-binding protein 3-like protein 4 isoform X1 [K09048]
* CREB3 (113260470): cyclic AMP-responsive element-binding protein 3 [K09048]
* CREB3L2 (113264732): cyclic AMP-responsive element-binding protein 3-like protein 2 isoform X1 [K09048]
* CREB3L1 (113264990): cyclic AMP-responsive element-binding protein 3-like protein 1 [K09048]
* ATF6B (113243741): cyclic AMP-dependent transcription factor ATF-6 beta isoform X1 [K09049]
* GCK (113257909): LOW QUALITY PROTEIN: hexokinase-4 [K12407; EC 2.7.1.2]
* VAMP2 (113271170): vesicle-associated membrane protein 2 [K13504]
* RIMS2 (113252845): regulating synaptic membrane exocytosis protein 2 isoform X1 [K15297]
* PCLO (113259286): protein piccolo [K16882]
* SNAP25 (113258341): synaptosomal-associated protein 25 isoform X1 [K18211]
* PRKCB (113267584): protein kinase C beta type isoform X1 [K19662; EC 2.7.11.13]
* PRKCG (113247385): protein kinase C gamma type [K19663; EC 2.7.11.13]
